Organism: Capsella rubella
Source: PlantRegMap
Method: promoter motif matches that lie in conserved elements or pass the FunTFBS conservation filter

Targets with a functional binding site (FunTFBS) (7):
Carubv10019907m.g, Carubv10011827m.g, Carubv10011974m.g, Carubv10015162m.g, Carubv10005236m.g, Carubv10012380m.g, Carubv10011308m.g

Targets with a motif in a conserved element (76):
Carubv10000158m.g, Carubv10000532m.g, Carubv10001204m.g, Carubv10001224m.g, Carubv10001725m.g, Carubv10001850m.g, Carubv10003062m.g, Carubv10003232m.g, Carubv10003692m.g, Carubv10003882m.g, Carubv10003998m.g, Carubv10004058m.g, Carubv10004355m.g, Carubv10004448m.g, Carubv10004544m.g, Carubv10004998m.g, Carubv10005257m.g, Carubv10006109m.g, Carubv10006839m.g, Carubv10006849m.g, Carubv10007228m.g, Carubv10007395m.g, Carubv10007486m.g, Carubv10007631m.g, Carubv10007954m.g,
Carubv10008249m.g, Carubv10008482m.g, Carubv10008524m.g, Carubv10008566m.g, Carubv10008632m.g, Carubv10008756m.g, Carubv10009012m.g, Carubv10009458m.g, Carubv10009575m.g, Carubv10009894m.g, Carubv10010508m.g, Carubv10010622m.g, Carubv10010906m.g, Carubv10011147m.g, Carubv10012757m.g, Carubv10012761m.g, Carubv10013006m.g, Carubv10013597m.g, Carubv10013670m.g, Carubv10013835m.g, Carubv10014019m.g, Carubv10014433m.g, Carubv10014602m.g, Carubv10014820m.g, Carubv10015988m.g,
Carubv10016399m.g, Carubv10016668m.g, Carubv10017067m.g, Carubv10017408m.g, Carubv10019650m.g, Carubv10019654m.g, Carubv10019738m.g, Carubv10020322m.g, Carubv10020645m.g, Carubv10020708m.g, Carubv10021888m.g, Carubv10022823m.g, Carubv10023314m.g, Carubv10023582m.g, Carubv10024131m.g, Carubv10025006m.g, Carubv10026116m.g, Carubv10027063m.g, Carubv10027290m.g, Carubv10027315m.g, Carubv10027355m.g, Carubv10027640m.g, Carubv10027660m.g, Carubv10028003m.g, Carubv10028436m.g,
Carubv10028649m.g

Regulon: Carubv10026656m.g targets
